MapMan bin: RNA processing > organelle machinery > RNA modification > C-to-U RNA editing > PPR-type RNA editing factor activities > RNA editing factor (PGN)
Species: Salvia bowleyana
Database: MapMan bin assignment (PLAZA 5.0)
Identifier: 16.11.3.3.4.64
Parent bin: RNA processing > organelle machinery > RNA modification > C-to-U RNA editing > PPR-type RNA editing factor activities

Genes assigned to this bin (1):
- SalBow7G2780
